Organism: Oceanobacillus picturae. Proteins placed by automatic annotation (unreviewed entries).

Sub-pathway: dUMP from dCTP (dUTP route)
Step 2 of 2: dUTP diphosphatase (EC 3.6.1.23). Genes: dut (BN988_00113, W9B4N1)
  dUTP + H2O = dUMP + diphosphate + H(+) [RHEA:10248]

Pathway: dUMP biosynthesis (pyrimidine metabolism) in Oceanobacillus picturae.
